Organism: Pardalotus punctatus. Proteins placed by automatic annotation (unreviewed entries).

Sub-pathway: 5-aminolevulinate from glycine
Step 1 of 1: 5-aminolevulinate synthase (EC 2.3.1.37). Genes: Alas1 (PARPUN_R12646, A0A7L3I0Q3)
  succinyl-CoA + glycine + H(+) = 5-aminolevulinate + CO2 + CoA [RHEA:12921]

Sub-pathway: coproporphyrinogen-III from 5-aminolevulinate
Step 1 of 4: porphobilinogen synthase (EC 4.2.1.24). Genes: Alad (PARPUN_R04907, A0A7L3I7W6)
  2 5-aminolevulinate = porphobilinogen + 2 H2O + H(+) [RHEA:24064]
Step 2 of 4: hydroxymethylbilane synthase (EC 2.5.1.61). Genes: Hmbs (PARPUN_R03348, A0A7L3IGQ4)
  4 porphobilinogen + H2O = hydroxymethylbilane + 4 NH4(+) [RHEA:13185]
Step 4 of 4: uroporphyrinogen decarboxylase (EC 4.1.1.37). Genes: Urod (PARPUN_R01259, A0A7L3IGD6)
  uroporphyrinogen III + 4 H(+) = coproporphyrinogen III + 4 CO2 [RHEA:19865]
  uroporphyrinogen I + 4 H(+) = coproporphyrinogen I + 4 CO2 [RHEA:31239]

Sub-pathway: protoporphyrinogen-IX from coproporphyrinogen-III (O2 route)
Step 1 of 1: coproporphyrinogen oxidase (EC 1.3.3.3). Genes: Cpox (PARPUN_R06213, A0A7L3HWV0)
  coproporphyrinogen III + O2 + 2 H(+) = protoporphyrinogen IX + 2 CO2 + 2 H2O [RHEA:18257]

Not placed at a step:
Other members. Genes: Uros (PARPUN_R14093, A0A7L3IGS5)

Pathway: protoporphyrin-IX biosynthesis (porphyrin-containing compound metabolism) in Pardalotus punctatus.
